Tetrahydrofolate interconversion in Lysobacter silvisoli

Class: One-carbon metabolism. Proteins placed by automatic annotation (unreviewed entries).

Member: glycine hydroxymethyltransferase (EC 2.1.2.1). Genes: glyA (DX914_12430, A0A371JZG9)
  (6R)-5,10-methylene-5,6,7,8-tetrahydrofolate + glycine + H2O = (6S)-5,6,7,8-tetrahydrofolate + L-serine [RHEA:15481]
Member: methylenetetrahydrofolate reductase (NADH) (EC 1.5.1.54); methylenetetrahydrofolate reductase [NAD(P)H] (EC 1.5.1.20). Genes: metF (DX914_10680, A0A371K6C8)
  (6S)-5-methyl-5,6,7,8-tetrahydrofolate + NAD(+) = (6R)-5,10-methylene-5,6,7,8-tetrahydrofolate + NADH + H(+) [RHEA:19821]
Member: methylenetetrahydrofolate dehydrogenase (NADP(+)) (EC 1.5.1.5); methenyltetrahydrofolate cyclohydrolase (EC 3.5.4.9). Genes: folD (DX914_04930, A0A371K3H5)
  (6R)-5,10-methylene-5,6,7,8-tetrahydrofolate + NADP(+) = (6R)-5,10-methenyltetrahydrofolate + NADPH [RHEA:22812]
  (6R)-5,10-methenyltetrahydrofolate + H2O = (6R)-10-formyltetrahydrofolate + H(+) [RHEA:23700]
